EMBL GEMs Rhodomicrobium vannielii ATCC 17100: Lipopolysaccharide Biosynthesis / Recycling
Organism: Rhodomicrobium vannielii ATCC 17100
15 reactions and 12 genes.
The model file names no subsystems; reactions are grouped by the subsystem or pathway that their identifiers have in BiGG, VMH, KEGG or MetaCyc, so a group may be only a fragment of its pathway.

- D-Arabinose 5-phosphate + H2O + Phosphoenolpyruvate → 3-Deoxy-D-manno-octulosonate 8-phosphate + Phosphate in the cytosol. 3-deoxy -D-manno-octulosonic -acid 8-phosphate synthase (EC 2.5.1.55), encoded by WP_013418053.1.
- H2O + 3-Deoxy-D-manno-octulosonate 8-phosphate → 3-Deoxy-D-manno-2-octulosonate + Phosphate in the cytosol. 3-deoxy-manno-octulosonate-8-phosphatase (EC 3.1.3.45), no gene assigned.
- CTP + 3-Deoxy-D-manno-2-octulosonate → CMP-3-deoxy-D-manno-octulosonate + Diphosphate in the cytosol. 3-deoxy-manno-octulosonate cytidylyltransferase (EC 2.7.7.38), encoded by WP_013420543.1.
- CMP-3-deoxy-D-manno-octulosonate + 2,3,2'3'-Tetrakis(beta-hydroxymyristoyl)-D-glucosaminyl-1,6-beta-D-glucosamine 1,4'-bisphosphate → CMP + H+ + KDO-lipid IV(A) in the cytosol. 3-deoxy-D-manno-octulosonic acid transferase (EC 2.4.99.12), encoded by WP_013419378.1.
- CMP-3-deoxy-D-manno-octulosonate + KDO-lipid IV(A) → CMP + H+ + KDO(2)-lipid IV(A) in the cytosol. 3-deoxy-D-manno-octulosonic acid transferase (EC 2.4.99.13), encoded by WP_013419378.1.
- Cis-hexadec-9-enoyl-[acyl-carrier protein] (n-C16:1) + KDO(2)-lipid IV(A) → Acyl carrier protein + KDO(2)-lipid IV(A) with palmitoleoyl in the cytosol. Endotoxin Synthesis (palmitoleoyl ACP), no gene assigned.
- (R)-3-Hydroxytetradecanoyl-[acyl-carrier protein] + UDP-N-acetyl-D-glucosamine ⇌ Acyl carrier protein + UDP-3-O-(3-hydroxytetradecanoyl)-N-acetylglucosamine in the cytosol. UDP-N-acetylglucosamine acyltransferase (EC 2.3.1.129), encoded by WP_013419627.1 or (WP_013418615.1 and WP_013419627.1).
- H2O + UDP-3-O-(3-hydroxytetradecanoyl)-N-acetylglucosamine → Acetate + UDP-3-O-(3-hydroxytetradecanoyl)-D-glucosamine in the cytosol. UDP-3-O-acetylglucosamine deacetylase (EC 3.5.1.108), encoded by WP_013419717.1.
- (R)-3-Hydroxytetradecanoyl-[acyl-carrier protein] + UDP-3-O-(3-hydroxytetradecanoyl)-D-glucosamine → Acyl carrier protein + H+ + UDP-2,3-bis(3-hydroxytetradecanoyl)glucosamine in the cytosol. UDP-3-O-(3-hydroxymyristoyl)glucosamine acyltransferase (EC 2.3.1.191), encoded by WP_013419625.1.
- 2,3-Bis(3-hydroxytetradecanoyl)-beta-D-glucosaminyl 1-phosphate + UDP-2,3-bis(3-hydroxytetradecanoyl)glucosamine → H+ + Lipid A Disaccharide + UDP in the cytosol. Lipid A disaccaride synthase (EC 2.4.1.182), encoded by WP_013418151.1.
- ATP + Lipid A Disaccharide → ADP + H+ + 2,3,2'3'-Tetrakis(beta-hydroxymyristoyl)-D-glucosaminyl-1,6-beta-D-glucosamine 1,4'-bisphosphate in the cytosol. Tetraacyldisaccharide 4'kinase (EC 2.7.1.130), encoded by WP_013419379.1.
- H2O + UDP-2,3-bis(3-hydroxytetradecanoyl)glucosamine → 2 H+ + 2,3-Bis(3-hydroxytetradecanoyl)-beta-D-glucosaminyl 1-phosphate + UMP in the cytosol. UDP-sugar hydrolase (EC 3.6.1.54), encoded by WP_013419224.1.
- KDO(2)-lipid IV(A) with palmitoleoyl + Myristoyl-ACP (n-C14:0ACP) → Acyl carrier protein + Cold adapted KDO(2)-lipid (A) in the cytosol. Endotoxin Synthesis (myristoyl transferase), encoded by WP_013421083.1.
- ATP [cytosol] + H2O [cytosol] + Cold adapted KDO(2)-lipid (A) [cytosol] → ADP [cytosol] + H+ [cytosol] + Phosphate [cytosol] + Cold adapted KDO(2)-lipid (A) [periplasm]. Lipid (cold) A transport via ABC system (periplasm), encoded by WP_013418780.1.
- Cold adapted KDO(2)-lipid (A) [periplasm] → Cold adapted KDO(2)-lipid (A) [extracellular space]. Cold lipid A transport via vector (periplasm to extracellular), no gene assigned.